Multi-process regulation > UPR (Unfolded Protein Response) signalling
Capsicum annuum, MapMan bin assignment (PLAZA 5.0)

Identifier: 27.11
Parent bin: Multi-process regulation
Child terms with annotated genes: Multi-process regulation > UPR (Unfolded Protein Response) signalling > IRE1-bZIP60 pathway (12); Multi-process regulation > UPR (Unfolded Protein Response) signalling > S1P/S2P-bZIP17/28 pathway (9)

Multi-process regulation > UPR (Unfolded Protein Response) signalling > IRE1-bZIP60 pathway (12):
CAN.G1076.37 CAN.G1076.38 CAN.G1238.24 CAN.G1238.25 CAN.G1330.24 CAN.G222.28 CAN.G311.140 CAN.G370.69 CAN.G567.86 CAN.G702.37 CAN.G792.26 CAN.G90.3

Multi-process regulation > UPR (Unfolded Protein Response) signalling > S1P/S2P-bZIP17/28 pathway (9):
CAN.G268.4 CAN.G319.13 CAN.G40.7 CAN.G40.9 CAN.G48.15 CAN.G569.64 CAN.G608.21 CAN.G933.11 CAN.G960.76
